GMP biosynthesis via salvage pathway in Mannheimia varigena USDA-ARS-USMARC-1296

Class: Purine metabolism. Proteins placed by automatic annotation (unreviewed entries).

Sub-pathway: GMP from guanine
Step 1 of 1: hypoxanthine phosphoribosyltransferase (EC 2.4.2.8); xanthine phosphoribosyltransferase (EC 2.4.2.22). Genes: gpt (X808_5510, W0Q854)
  GMP + diphosphate = guanine + 5-phospho-alpha-D-ribose 1-diphosphate [RHEA:25424]
  IMP + diphosphate = hypoxanthine + 5-phospho-alpha-D-ribose 1-diphosphate [RHEA:17973]
  XMP + diphosphate = xanthine + 5-phospho-alpha-D-ribose 1-diphosphate [RHEA:10800]
